Carbohydrate-active enzymes of one genome, by CAZy family (locus or protein name [GenBank protein]).
Glycoside Hydrolases (GH) in 4 proteins; GlycosylTransferases (GT) in 7 proteins; Carbohydrate Esterases (CE) in 1 proteins; Carbohydrate-Binding Modules (CBM) in 5 proteins

GH77
  C10C_0297 (MalQ) [SPN73470.1]
GH171
  C10C_0747 [SPN73891.1]
GT5
  C10C_0919 (Glga2) [SPN74056.1]
GT19
  C10C_0938 (LpxB) [SPN74072.1]
GT28
  C10C_0877 (MurG) (fragment) [SPN74014.1]
GT30
  C10C_0130 (WaaA) [SPN73315.1]
GT35
  C10C_0277 (MalP) [SPN73451.1]
GT119
  C10C_0876 (FtsW) [SPN74013.1]
  C10C_0837 (MrdB) [SPN73979.1]
CE11
  C10C_0616 (LpxC) [SPN73772.1]
CBM48+GH13
  C10C_0431 (GlgB) [SPN73598.1]
  C10C_0353 (GlgX) [SPN73525.1]
CBM50
  C10C_0751 (LytF) [SPN73894.1]
  C10C_0555 [SPN73713.1]
CBM50+CBM50
  C10C_0875 (CwlS) [SPN74012.1]

Name of this entry: Chlamydia serpentis H15-1957-10C.